Glycerophospholipid metabolism in Lachancea fermentati (part 5 of 7)
Subsystem of ecModel_batch_improved (Yeast-Species-GEMs, ec_Lachancea_fermentati_GEM), a genome-scale metabolic model of Lachancea fermentati. It holds 794 reactions and 33 genes.

469. MLCL (2-18:1, 3-16:1, 4-16:1):PC (1-18:0, 2-16:1) acyltransferase, mitochondrial membrane (reversible) (r_2678_REV), EC 2.3.1.23
   cardiolipin (1-16:1, 2-18:1, 3-16:1, 4-16:1) + 1-acylglycerophosphocholine (18:0) -> monolysocardiolipin (2-18:1, 3-16:1, 4-16:1) + phosphatidylcholine (1-18:0, 2-16:1)  (mitochondrial membrane)
   Genes: A0A1G4MES9_LACFM

470. MLCL (2-18:1, 3-16:1, 4-16:1):PC (1-18:0, 2-16:1) acyltransferase, mitochondrial membrane (r_2678), EC 2.3.1.23
   monolysocardiolipin (2-18:1, 3-16:1, 4-16:1) + phosphatidylcholine (1-18:0, 2-16:1) -> cardiolipin (1-16:1, 2-18:1, 3-16:1, 4-16:1) + 1-acylglycerophosphocholine (18:0)  (mitochondrial membrane)
   Genes: A0A1G4MES9_LACFM

471. MLCL (2-18:1, 3-16:1, 4-16:1):PC (1-18:1, 2-16:1) acyltransferase, mitochondrial membrane (reversible) (r_2679_REV), EC 2.3.1.23
   cardiolipin (1-16:1, 2-18:1, 3-16:1, 4-16:1) + 1-acylglycerophosphocholine (18:1) -> monolysocardiolipin (2-18:1, 3-16:1, 4-16:1) + phosphatidylcholine (1-18:1, 2-16:1)  (mitochondrial membrane)
   Genes: A0A1G4MES9_LACFM

472. MLCL (2-18:1, 3-16:1, 4-16:1):PC (1-18:1, 2-16:1) acyltransferase, mitochondrial membrane (r_2679), EC 2.3.1.23
   monolysocardiolipin (2-18:1, 3-16:1, 4-16:1) + phosphatidylcholine (1-18:1, 2-16:1) -> cardiolipin (1-16:1, 2-18:1, 3-16:1, 4-16:1) + 1-acylglycerophosphocholine (18:1)  (mitochondrial membrane)
   Genes: A0A1G4MES9_LACFM

473. MLCL (1-16:1, 2-18:1, 4-16:1):PC (1-16:0, 2-16:1) acyltransferase, mitochondrial membrane (reversible) (r_2796_REV), EC 2.3.1.23
   cardiolipin (1-16:1, 2-18:1, 3-16:1, 4-16:1) + 1-acylglycerophosphocholine (16:0) -> monolysocardiolipin (1-16:1, 2-18:1, 4-16:1) + phosphatidylcholine (1-16:0, 2-16:1)  (mitochondrial membrane)
   Genes: A0A1G4MES9_LACFM

474. MLCL (1-16:1, 2-18:1, 4-16:1):PC (1-16:1, 2-16:1) acyltransferase, mitochondrial membrane (r_2797), EC 2.3.1.23
   monolysocardiolipin (1-16:1, 2-18:1, 4-16:1) + phosphatidylcholine (1-16:1, 2-16:1) -> cardiolipin (1-16:1, 2-18:1, 3-16:1, 4-16:1) + 1-acylglycerophosphocholine (16:1)  (mitochondrial membrane)
   Genes: A0A1G4MES9_LACFM

475. MLCL (1-16:1, 2-18:1, 4-16:1):PC (1-16:1, 2-16:1) acyltransferase, mitochondrial membrane (reversible) (r_2797_REV), EC 2.3.1.23
   cardiolipin (1-16:1, 2-18:1, 3-16:1, 4-16:1) + 1-acylglycerophosphocholine (16:1) -> monolysocardiolipin (1-16:1, 2-18:1, 4-16:1) + phosphatidylcholine (1-16:1, 2-16:1)  (mitochondrial membrane)
   Genes: A0A1G4MES9_LACFM

476. MLCL (1-16:1, 2-18:1, 4-16:1):PC (1-18:0, 2-16:1) acyltransferase, mitochondrial membrane (r_2798), EC 2.3.1.23
   monolysocardiolipin (1-16:1, 2-18:1, 4-16:1) + phosphatidylcholine (1-18:0, 2-16:1) -> cardiolipin (1-16:1, 2-18:1, 3-16:1, 4-16:1) + 1-acylglycerophosphocholine (18:0)  (mitochondrial membrane)
   Genes: A0A1G4MES9_LACFM

477. MLCL (1-16:1, 2-18:1, 4-16:1):PC (1-18:0, 2-16:1) acyltransferase, mitochondrial membrane (reversible) (r_2798_REV), EC 2.3.1.23
   cardiolipin (1-16:1, 2-18:1, 3-16:1, 4-16:1) + 1-acylglycerophosphocholine (18:0) -> monolysocardiolipin (1-16:1, 2-18:1, 4-16:1) + phosphatidylcholine (1-18:0, 2-16:1)  (mitochondrial membrane)
   Genes: A0A1G4MES9_LACFM

478. MLCL (1-16:1, 2-18:1, 4-16:1):PC (1-18:1, 2-16:1) acyltransferase, mitochondrial membrane (r_2799), EC 2.3.1.23
   monolysocardiolipin (1-16:1, 2-18:1, 4-16:1) + phosphatidylcholine (1-18:1, 2-16:1) -> cardiolipin (1-16:1, 2-18:1, 3-16:1, 4-16:1) + 1-acylglycerophosphocholine (18:1)  (mitochondrial membrane)
   Genes: A0A1G4MES9_LACFM

479. MLCL (1-16:1, 2-18:1, 4-16:1):PC (1-18:1, 2-16:1) acyltransferase, mitochondrial membrane (reversible) (r_2799_REV), EC 2.3.1.23
   cardiolipin (1-16:1, 2-18:1, 3-16:1, 4-16:1) + 1-acylglycerophosphocholine (18:1) -> monolysocardiolipin (1-16:1, 2-18:1, 4-16:1) + phosphatidylcholine (1-18:1, 2-16:1)  (mitochondrial membrane)
   Genes: A0A1G4MES9_LACFM

480. MLCL (1-16:1, 2-18:1, 4-16:1):PC (1-16:0, 2-18:1) acyltransferase, mitochondrial membrane (r_2800), EC 2.3.1.23
   monolysocardiolipin (1-16:1, 2-18:1, 4-16:1) + phosphatidylcholine (1-16:0, 2-18:1) -> cardiolipin (1-16:1, 2-18:1, 3-18:1, 4-16:1) + 1-acylglycerophosphocholine (16:0)  (mitochondrial membrane)
   Genes: A0A1G4MES9_LACFM

481. MLCL (2-18:1, 3-18:1, 4-16:1):PC (1-16:0, 2-16:1) acyltransferase, mitochondrial membrane (reversible) (r_2692_REV), EC 2.3.1.23
   cardiolipin (1-16:1, 2-18:1, 3-18:1, 4-16:1) + 1-acylglycerophosphocholine (16:0) -> monolysocardiolipin (2-18:1, 3-18:1, 4-16:1) + phosphatidylcholine (1-16:0, 2-16:1)  (mitochondrial membrane)
   Genes: A0A1G4MES9_LACFM

482. MLCL (2-18:1, 3-18:1, 4-16:1):PC (1-16:0, 2-16:1) acyltransferase, mitochondrial membrane (r_2692), EC 2.3.1.23
   monolysocardiolipin (2-18:1, 3-18:1, 4-16:1) + phosphatidylcholine (1-16:0, 2-16:1) -> cardiolipin (1-16:1, 2-18:1, 3-18:1, 4-16:1) + 1-acylglycerophosphocholine (16:0)  (mitochondrial membrane)
   Genes: A0A1G4MES9_LACFM

483. MLCL (2-18:1, 3-18:1, 4-16:1):PC (1-16:1, 2-16:1) acyltransferase, mitochondrial membrane (reversible) (r_2693_REV), EC 2.3.1.23
   cardiolipin (1-16:1, 2-18:1, 3-18:1, 4-16:1) + 1-acylglycerophosphocholine (16:1) -> monolysocardiolipin (2-18:1, 3-18:1, 4-16:1) + phosphatidylcholine (1-16:1, 2-16:1)  (mitochondrial membrane)
   Genes: A0A1G4MES9_LACFM

484. MLCL (2-18:1, 3-18:1, 4-16:1):PC (1-16:1, 2-16:1) acyltransferase, mitochondrial membrane (r_2693), EC 2.3.1.23
   monolysocardiolipin (2-18:1, 3-18:1, 4-16:1) + phosphatidylcholine (1-16:1, 2-16:1) -> cardiolipin (1-16:1, 2-18:1, 3-18:1, 4-16:1) + 1-acylglycerophosphocholine (16:1)  (mitochondrial membrane)
   Genes: A0A1G4MES9_LACFM

485. MLCL (2-18:1, 3-18:1, 4-16:1):PC (1-18:0, 2-16:1) acyltransferase, mitochondrial membrane (reversible) (r_2694_REV), EC 2.3.1.23
   cardiolipin (1-16:1, 2-18:1, 3-18:1, 4-16:1) + 1-acylglycerophosphocholine (18:0) -> monolysocardiolipin (2-18:1, 3-18:1, 4-16:1) + phosphatidylcholine (1-18:0, 2-16:1)  (mitochondrial membrane)
   Genes: A0A1G4MES9_LACFM

486. MLCL (2-18:1, 3-18:1, 4-16:1):PC (1-18:0, 2-16:1) acyltransferase, mitochondrial membrane (r_2694), EC 2.3.1.23
   monolysocardiolipin (2-18:1, 3-18:1, 4-16:1) + phosphatidylcholine (1-18:0, 2-16:1) -> cardiolipin (1-16:1, 2-18:1, 3-18:1, 4-16:1) + 1-acylglycerophosphocholine (18:0)  (mitochondrial membrane)
   Genes: A0A1G4MES9_LACFM

487. MLCL (2-18:1, 3-18:1, 4-16:1):PC (1-18:1, 2-16:1) acyltransferase, mitochondrial membrane (reversible) (r_2695_REV), EC 2.3.1.23
   cardiolipin (1-16:1, 2-18:1, 3-18:1, 4-16:1) + 1-acylglycerophosphocholine (18:1) -> monolysocardiolipin (2-18:1, 3-18:1, 4-16:1) + phosphatidylcholine (1-18:1, 2-16:1)  (mitochondrial membrane)
   Genes: A0A1G4MES9_LACFM

488. MLCL (2-18:1, 3-18:1, 4-16:1):PC (1-18:1, 2-16:1) acyltransferase, mitochondrial membrane (r_2695), EC 2.3.1.23
   monolysocardiolipin (2-18:1, 3-18:1, 4-16:1) + phosphatidylcholine (1-18:1, 2-16:1) -> cardiolipin (1-16:1, 2-18:1, 3-18:1, 4-16:1) + 1-acylglycerophosphocholine (18:1)  (mitochondrial membrane)
   Genes: A0A1G4MES9_LACFM

489. MLCL (1-16:1, 2-18:1, 4-16:1):PC (1-16:0, 2-18:1) acyltransferase, mitochondrial membrane (reversible) (r_2800_REV), EC 2.3.1.23
   cardiolipin (1-16:1, 2-18:1, 3-18:1, 4-16:1) + 1-acylglycerophosphocholine (16:0) -> monolysocardiolipin (1-16:1, 2-18:1, 4-16:1) + phosphatidylcholine (1-16:0, 2-18:1)  (mitochondrial membrane)
   Genes: A0A1G4MES9_LACFM

490. MLCL (1-16:1, 2-18:1, 4-16:1):PC (1-16:1, 2-18:1) acyltransferase, mitochondrial membrane (r_2801), EC 2.3.1.23
   monolysocardiolipin (1-16:1, 2-18:1, 4-16:1) + phosphatidylcholine (1-16:1, 2-18:1) -> cardiolipin (1-16:1, 2-18:1, 3-18:1, 4-16:1) + 1-acylglycerophosphocholine (16:1)  (mitochondrial membrane)
   Genes: A0A1G4MES9_LACFM

491. MLCL (1-16:1, 2-18:1, 4-16:1):PC (1-16:1, 2-18:1) acyltransferase, mitochondrial membrane (reversible) (r_2801_REV), EC 2.3.1.23
   cardiolipin (1-16:1, 2-18:1, 3-18:1, 4-16:1) + 1-acylglycerophosphocholine (16:1) -> monolysocardiolipin (1-16:1, 2-18:1, 4-16:1) + phosphatidylcholine (1-16:1, 2-18:1)  (mitochondrial membrane)
   Genes: A0A1G4MES9_LACFM

492. MLCL (1-16:1, 2-18:1, 4-16:1):PC (1-18:0, 2-18:1) acyltransferase, mitochondrial membrane (r_2802), EC 2.3.1.23
   monolysocardiolipin (1-16:1, 2-18:1, 4-16:1) + phosphatidylcholine (1-18:0, 2-18:1) -> cardiolipin (1-16:1, 2-18:1, 3-18:1, 4-16:1) + 1-acylglycerophosphocholine (18:0)  (mitochondrial membrane)
   Genes: A0A1G4MES9_LACFM

493. MLCL (1-16:1, 2-18:1, 4-16:1):PC (1-18:0, 2-18:1) acyltransferase, mitochondrial membrane (reversible) (r_2802_REV), EC 2.3.1.23
   cardiolipin (1-16:1, 2-18:1, 3-18:1, 4-16:1) + 1-acylglycerophosphocholine (18:0) -> monolysocardiolipin (1-16:1, 2-18:1, 4-16:1) + phosphatidylcholine (1-18:0, 2-18:1)  (mitochondrial membrane)
   Genes: A0A1G4MES9_LACFM

494. MLCL (1-16:1, 2-18:1, 4-16:1):PC (1-18:1, 2-18:1) acyltransferase, mitochondrial membrane (r_2803), EC 2.3.1.23
   monolysocardiolipin (1-16:1, 2-18:1, 4-16:1) + phosphatidylcholine (1-18:1, 2-18:1) -> cardiolipin (1-16:1, 2-18:1, 3-18:1, 4-16:1) + 1-acylglycerophosphocholine (18:1)  (mitochondrial membrane)
   Genes: A0A1G4MES9_LACFM

495. MLCL (1-16:1, 2-18:1, 4-16:1):PC (1-18:1, 2-18:1) acyltransferase, mitochondrial membrane (reversible) (r_2803_REV), EC 2.3.1.23
   cardiolipin (1-16:1, 2-18:1, 3-18:1, 4-16:1) + 1-acylglycerophosphocholine (18:1) -> monolysocardiolipin (1-16:1, 2-18:1, 4-16:1) + phosphatidylcholine (1-18:1, 2-18:1)  (mitochondrial membrane)
   Genes: A0A1G4MES9_LACFM

496. MLCL (2-18:1, 3-16:0, 4-16:1):PC (1-18:1, 2-18:1) acyltransferase, mitochondrial membrane (r_2675), EC 2.3.1.23
   monolysocardiolipin (2-18:1, 3-16:0, 4-16:1) + phosphatidylcholine (1-18:1, 2-18:1) -> 1-acylglycerophosphocholine (18:1) + cardiolipin (1-18:1, 2-18:1, 3-16:0, 4-16:1)  (mitochondrial membrane)
   Genes: A0A1G4MES9_LACFM

497. MLCL (2-16:1, 3-16:0, 4-16:1):PC (1-18:1, 2-18:1) acyltransferase, mitochondrial membrane (reversible) (r_2627_REV), EC 2.3.1.23
   cardiolipin (1-18:1, 2-16:1, 3-16:0, 4-16:1) + 1-acylglycerophosphocholine (18:1) -> monolysocardiolipin (2-16:1, 3-16:0, 4-16:1) + phosphatidylcholine (1-18:1, 2-18:1)  (mitochondrial membrane)
   Genes: A0A1G4MES9_LACFM

498. MLCL (2-18:1, 3-16:1, 4-16:1):PC (1-18:1, 2-18:1) acyltransferase, mitochondrial membrane (r_2683), EC 2.3.1.23
   monolysocardiolipin (2-18:1, 3-16:1, 4-16:1) + phosphatidylcholine (1-18:1, 2-18:1) -> 1-acylglycerophosphocholine (18:1) + cardiolipin (1-18:1, 2-18:1, 3-16:1, 4-16:1)  (mitochondrial membrane)
   Genes: A0A1G4MES9_LACFM

499. MLCL (2-16:1, 3-16:0, 4-18:1):PC (1-18:1, 2-18:1) acyltransferase, mitochondrial membrane (reversible) (r_2659_REV), EC 2.3.1.23
   cardiolipin (1-18:1, 2-16:1, 3-16:0, 4-18:1) + 1-acylglycerophosphocholine (18:1) -> monolysocardiolipin (2-16:1, 3-16:0, 4-18:1) + phosphatidylcholine (1-18:1, 2-18:1)  (mitochondrial membrane)
   Genes: A0A1G4MES9_LACFM

500. MLCL (2-18:1, 3-18:0, 4-16:1):PC (1-18:1, 2-18:1) acyltransferase, mitochondrial membrane (r_2691), EC 2.3.1.23
   monolysocardiolipin (2-18:1, 3-18:0, 4-16:1) + phosphatidylcholine (1-18:1, 2-18:1) -> 1-acylglycerophosphocholine (18:1) + cardiolipin (1-18:1, 2-18:1, 3-18:0, 4-16:1)  (mitochondrial membrane)
   Genes: A0A1G4MES9_LACFM

501. MLCL (2-18:1, 3-16:0, 4-16:1):PC (1-18:1, 2-16:1) acyltransferase, mitochondrial membrane (reversible) (r_2671_REV), EC 2.3.1.23
   cardiolipin (1-16:1, 2-18:1, 3-16:0, 4-16:1) + 1-acylglycerophosphocholine (18:1) -> monolysocardiolipin (2-18:1, 3-16:0, 4-16:1) + phosphatidylcholine (1-18:1, 2-16:1)  (mitochondrial membrane)
   Genes: A0A1G4MES9_LACFM

502. MLCL (2-18:1, 3-16:0, 4-16:1):PC (1-16:1, 2-16:1) acyltransferase, mitochondrial membrane (r_2669), EC 2.3.1.23
   monolysocardiolipin (2-18:1, 3-16:0, 4-16:1) + phosphatidylcholine (1-16:1, 2-16:1) -> cardiolipin (1-16:1, 2-18:1, 3-16:0, 4-16:1) + 1-acylglycerophosphocholine (16:1)  (mitochondrial membrane)
   Genes: A0A1G4MES9_LACFM

503. MLCL (2-18:1, 3-16:0, 4-16:1):PC (1-16:0, 2-16:1) acyltransferase, mitochondrial membrane (reversible) (r_2668_REV), EC 2.3.1.23
   cardiolipin (1-16:1, 2-18:1, 3-16:0, 4-16:1) + 1-acylglycerophosphocholine (16:0) -> monolysocardiolipin (2-18:1, 3-16:0, 4-16:1) + phosphatidylcholine (1-16:0, 2-16:1)  (mitochondrial membrane)
   Genes: A0A1G4MES9_LACFM

504. MLCL (2-18:1, 3-16:0, 4-16:1):PC (1-18:0, 2-16:1) acyltransferase, mitochondrial membrane (r_2670), EC 2.3.1.23
   monolysocardiolipin (2-18:1, 3-16:0, 4-16:1) + phosphatidylcholine (1-18:0, 2-16:1) -> cardiolipin (1-16:1, 2-18:1, 3-16:0, 4-16:1) + 1-acylglycerophosphocholine (18:0)  (mitochondrial membrane)
   Genes: A0A1G4MES9_LACFM

505. MLCL (2-18:1, 3-16:0, 4-16:1):PC (1-16:1, 2-16:1) acyltransferase, mitochondrial membrane (reversible) (r_2669_REV), EC 2.3.1.23
   cardiolipin (1-16:1, 2-18:1, 3-16:0, 4-16:1) + 1-acylglycerophosphocholine (16:1) -> monolysocardiolipin (2-18:1, 3-16:0, 4-16:1) + phosphatidylcholine (1-16:1, 2-16:1)  (mitochondrial membrane)
   Genes: A0A1G4MES9_LACFM

506. MLCL (2-18:1, 3-16:0, 4-16:1):PC (1-18:1, 2-16:1) acyltransferase, mitochondrial membrane (r_2671), EC 2.3.1.23
   monolysocardiolipin (2-18:1, 3-16:0, 4-16:1) + phosphatidylcholine (1-18:1, 2-16:1) -> cardiolipin (1-16:1, 2-18:1, 3-16:0, 4-16:1) + 1-acylglycerophosphocholine (18:1)  (mitochondrial membrane)
   Genes: A0A1G4MES9_LACFM

507. MLCL (2-18:1, 3-16:0, 4-16:1):PC (1-18:1, 2-18:1) acyltransferase, mitochondrial membrane (reversible) (r_2675_REV), EC 2.3.1.23
   1-acylglycerophosphocholine (18:1) + cardiolipin (1-18:1, 2-18:1, 3-16:0, 4-16:1) -> monolysocardiolipin (2-18:1, 3-16:0, 4-16:1) + phosphatidylcholine (1-18:1, 2-18:1)  (mitochondrial membrane)
   Genes: A0A1G4MES9_LACFM

508. MLCL (2-18:1, 3-16:0, 4-16:1):PC (1-16:0, 2-18:1) acyltransferase, mitochondrial membrane (r_2672), EC 2.3.1.23
   monolysocardiolipin (2-18:1, 3-16:0, 4-16:1) + phosphatidylcholine (1-16:0, 2-18:1) -> 1-acylglycerophosphocholine (16:0) + cardiolipin (1-18:1, 2-18:1, 3-16:0, 4-16:1)  (mitochondrial membrane)
   Genes: A0A1G4MES9_LACFM

509. MLCL (2-18:1, 3-16:0, 4-16:1):PC (1-16:0, 2-18:1) acyltransferase, mitochondrial membrane (reversible) (r_2672_REV), EC 2.3.1.23
   1-acylglycerophosphocholine (16:0) + cardiolipin (1-18:1, 2-18:1, 3-16:0, 4-16:1) -> monolysocardiolipin (2-18:1, 3-16:0, 4-16:1) + phosphatidylcholine (1-16:0, 2-18:1)  (mitochondrial membrane)
   Genes: A0A1G4MES9_LACFM

510. MLCL (2-18:1, 3-16:0, 4-16:1):PC (1-16:1, 2-18:1) acyltransferase, mitochondrial membrane (r_2673), EC 2.3.1.23
   monolysocardiolipin (2-18:1, 3-16:0, 4-16:1) + phosphatidylcholine (1-16:1, 2-18:1) -> 1-acylglycerophosphocholine (16:1) + cardiolipin (1-18:1, 2-18:1, 3-16:0, 4-16:1)  (mitochondrial membrane)
   Genes: A0A1G4MES9_LACFM

511. MLCL (2-18:1, 3-16:0, 4-16:1):PC (1-16:1, 2-18:1) acyltransferase, mitochondrial membrane (reversible) (r_2673_REV), EC 2.3.1.23
   1-acylglycerophosphocholine (16:1) + cardiolipin (1-18:1, 2-18:1, 3-16:0, 4-16:1) -> monolysocardiolipin (2-18:1, 3-16:0, 4-16:1) + phosphatidylcholine (1-16:1, 2-18:1)  (mitochondrial membrane)
   Genes: A0A1G4MES9_LACFM

512. MLCL (2-18:1, 3-16:1, 4-16:1):PC (1-16:1, 2-18:1) acyltransferase, mitochondrial membrane (r_2681), EC 2.3.1.23
   monolysocardiolipin (2-18:1, 3-16:1, 4-16:1) + phosphatidylcholine (1-16:1, 2-18:1) -> 1-acylglycerophosphocholine (16:1) + cardiolipin (1-18:1, 2-18:1, 3-16:1, 4-16:1)  (mitochondrial membrane)
   Genes: A0A1G4MES9_LACFM

513. MLCL (2-18:1, 3-16:1, 4-16:1):PC (1-16:1, 2-18:1) acyltransferase, mitochondrial membrane (reversible) (r_2681_REV), EC 2.3.1.23
   1-acylglycerophosphocholine (16:1) + cardiolipin (1-18:1, 2-18:1, 3-16:1, 4-16:1) -> monolysocardiolipin (2-18:1, 3-16:1, 4-16:1) + phosphatidylcholine (1-16:1, 2-18:1)  (mitochondrial membrane)
   Genes: A0A1G4MES9_LACFM

514. MLCL (2-18:1, 3-16:1, 4-16:1):PC (1-16:0, 2-18:1) acyltransferase, mitochondrial membrane (r_2680), EC 2.3.1.23
   monolysocardiolipin (2-18:1, 3-16:1, 4-16:1) + phosphatidylcholine (1-16:0, 2-18:1) -> 1-acylglycerophosphocholine (16:0) + cardiolipin (1-18:1, 2-18:1, 3-16:1, 4-16:1)  (mitochondrial membrane)
   Genes: A0A1G4MES9_LACFM

515. MLCL (2-18:1, 3-16:1, 4-16:1):PC (1-16:0, 2-18:1) acyltransferase, mitochondrial membrane (reversible) (r_2680_REV), EC 2.3.1.23
   1-acylglycerophosphocholine (16:0) + cardiolipin (1-18:1, 2-18:1, 3-16:1, 4-16:1) -> monolysocardiolipin (2-18:1, 3-16:1, 4-16:1) + phosphatidylcholine (1-16:0, 2-18:1)  (mitochondrial membrane)
   Genes: A0A1G4MES9_LACFM

516. MLCL (2-18:1, 3-16:1, 4-16:1):PC (1-18:0, 2-18:1) acyltransferase, mitochondrial membrane (r_2682), EC 2.3.1.23
   monolysocardiolipin (2-18:1, 3-16:1, 4-16:1) + phosphatidylcholine (1-18:0, 2-18:1) -> 1-acylglycerophosphocholine (18:0) + cardiolipin (1-18:1, 2-18:1, 3-16:1, 4-16:1)  (mitochondrial membrane)
   Genes: A0A1G4MES9_LACFM

517. MLCL (2-18:1, 3-16:0, 4-16:1):PC (1-18:0, 2-18:1) acyltransferase, mitochondrial membrane (reversible) (r_2674_REV), EC 2.3.1.23
   1-acylglycerophosphocholine (18:0) + cardiolipin (1-18:1, 2-18:1, 3-16:0, 4-16:1) -> monolysocardiolipin (2-18:1, 3-16:0, 4-16:1) + phosphatidylcholine (1-18:0, 2-18:1)  (mitochondrial membrane)
   Genes: A0A1G4MES9_LACFM

518. MLCL (2-18:1, 3-18:0, 4-16:1):PC (1-18:0, 2-18:1) acyltransferase, mitochondrial membrane (r_2690), EC 2.3.1.23
   monolysocardiolipin (2-18:1, 3-18:0, 4-16:1) + phosphatidylcholine (1-18:0, 2-18:1) -> 1-acylglycerophosphocholine (18:0) + cardiolipin (1-18:1, 2-18:1, 3-18:0, 4-16:1)  (mitochondrial membrane)
   Genes: A0A1G4MES9_LACFM

519. MLCL (2-18:1, 3-16:1, 4-16:1):PC (1-18:0, 2-18:1) acyltransferase, mitochondrial membrane (reversible) (r_2682_REV), EC 2.3.1.23
   1-acylglycerophosphocholine (18:0) + cardiolipin (1-18:1, 2-18:1, 3-16:1, 4-16:1) -> monolysocardiolipin (2-18:1, 3-16:1, 4-16:1) + phosphatidylcholine (1-18:0, 2-18:1)  (mitochondrial membrane)
   Genes: A0A1G4MES9_LACFM

520. MLCL (2-18:1, 3-18:1, 4-16:1):PC (1-18:0, 2-18:1) acyltransferase, mitochondrial membrane (r_2698), EC 2.3.1.23
   monolysocardiolipin (2-18:1, 3-18:1, 4-16:1) + phosphatidylcholine (1-18:0, 2-18:1) -> 1-acylglycerophosphocholine (18:0) + cardiolipin (1-18:1, 2-18:1, 3-18:1, 4-16:1)  (mitochondrial membrane)
   Genes: A0A1G4MES9_LACFM

521. MLCL (2-18:1, 3-18:0, 4-16:1):PC (1-18:0, 2-16:1) acyltransferase, mitochondrial membrane (reversible) (r_2686_REV), EC 2.3.1.23
   cardiolipin (1-16:1, 2-18:1, 3-18:0, 4-16:1) + 1-acylglycerophosphocholine (18:0) -> monolysocardiolipin (2-18:1, 3-18:0, 4-16:1) + phosphatidylcholine (1-18:0, 2-16:1)  (mitochondrial membrane)
   Genes: A0A1G4MES9_LACFM

522. MLCL (2-18:1, 3-18:0, 4-16:1):PC (1-16:0, 2-16:1) acyltransferase, mitochondrial membrane (r_2684), EC 2.3.1.23
   monolysocardiolipin (2-18:1, 3-18:0, 4-16:1) + phosphatidylcholine (1-16:0, 2-16:1) -> cardiolipin (1-16:1, 2-18:1, 3-18:0, 4-16:1) + 1-acylglycerophosphocholine (16:0)  (mitochondrial membrane)
   Genes: A0A1G4MES9_LACFM

523. CL (1-16:1, 2-18:1, 3-18:0, 4-16:1) phospholipase (3-position), mitochondrial membrane (r_2618), EC 3.5.1.-
   H2O + cardiolipin (1-16:1, 2-18:1, 3-18:0, 4-16:1) -> H+ + stearate + monolysocardiolipin (1-16:1, 2-18:1, 4-16:1)  (mitochondrial membrane)
   Genes: A0A1G4MIU6_LACFM

524. MLCL (2-18:1, 3-18:0, 4-16:1):PC (1-16:0, 2-16:1) acyltransferase, mitochondrial membrane (reversible) (r_2684_REV), EC 2.3.1.23
   cardiolipin (1-16:1, 2-18:1, 3-18:0, 4-16:1) + 1-acylglycerophosphocholine (16:0) -> monolysocardiolipin (2-18:1, 3-18:0, 4-16:1) + phosphatidylcholine (1-16:0, 2-16:1)  (mitochondrial membrane)
   Genes: A0A1G4MES9_LACFM

525. MLCL (2-18:1, 3-18:0, 4-16:1):PC (1-16:1, 2-16:1) acyltransferase, mitochondrial membrane (r_2685), EC 2.3.1.23
   monolysocardiolipin (2-18:1, 3-18:0, 4-16:1) + phosphatidylcholine (1-16:1, 2-16:1) -> cardiolipin (1-16:1, 2-18:1, 3-18:0, 4-16:1) + 1-acylglycerophosphocholine (16:1)  (mitochondrial membrane)
   Genes: A0A1G4MES9_LACFM

526. MLCL (2-18:1, 3-18:0, 4-16:1):PC (1-16:1, 2-16:1) acyltransferase, mitochondrial membrane (reversible) (r_2685_REV), EC 2.3.1.23
   cardiolipin (1-16:1, 2-18:1, 3-18:0, 4-16:1) + 1-acylglycerophosphocholine (16:1) -> monolysocardiolipin (2-18:1, 3-18:0, 4-16:1) + phosphatidylcholine (1-16:1, 2-16:1)  (mitochondrial membrane)
   Genes: A0A1G4MES9_LACFM

527. MLCL (2-18:1, 3-18:0, 4-16:1):PC (1-18:0, 2-16:1) acyltransferase, mitochondrial membrane (r_2686), EC 2.3.1.23
   monolysocardiolipin (2-18:1, 3-18:0, 4-16:1) + phosphatidylcholine (1-18:0, 2-16:1) -> cardiolipin (1-16:1, 2-18:1, 3-18:0, 4-16:1) + 1-acylglycerophosphocholine (18:0)  (mitochondrial membrane)
   Genes: A0A1G4MES9_LACFM

528. MLCL (2-18:1, 3-18:0, 4-16:1):PC (1-18:1, 2-16:1) acyltransferase, mitochondrial membrane (reversible) (r_2687_REV), EC 2.3.1.23
   cardiolipin (1-16:1, 2-18:1, 3-18:0, 4-16:1) + 1-acylglycerophosphocholine (18:1) -> monolysocardiolipin (2-18:1, 3-18:0, 4-16:1) + phosphatidylcholine (1-18:1, 2-16:1)  (mitochondrial membrane)
   Genes: A0A1G4MES9_LACFM

529. MLCL (2-18:1, 3-18:0, 4-16:1):PC (1-18:1, 2-16:1) acyltransferase, mitochondrial membrane (r_2687), EC 2.3.1.23
   monolysocardiolipin (2-18:1, 3-18:0, 4-16:1) + phosphatidylcholine (1-18:1, 2-16:1) -> cardiolipin (1-16:1, 2-18:1, 3-18:0, 4-16:1) + 1-acylglycerophosphocholine (18:1)  (mitochondrial membrane)
   Genes: A0A1G4MES9_LACFM

530. MLCL (2-18:1, 3-16:1, 4-16:1):PC (1-18:1, 2-18:1) acyltransferase, mitochondrial membrane (reversible) (r_2683_REV), EC 2.3.1.23
   1-acylglycerophosphocholine (18:1) + cardiolipin (1-18:1, 2-18:1, 3-16:1, 4-16:1) -> monolysocardiolipin (2-18:1, 3-16:1, 4-16:1) + phosphatidylcholine (1-18:1, 2-18:1)  (mitochondrial membrane)
   Genes: A0A1G4MES9_LACFM

531. MLCL (2-18:1, 3-18:1, 4-16:1):PC (1-18:1, 2-18:1) acyltransferase, mitochondrial membrane (r_2699), EC 2.3.1.23
   monolysocardiolipin (2-18:1, 3-18:1, 4-16:1) + phosphatidylcholine (1-18:1, 2-18:1) -> 1-acylglycerophosphocholine (18:1) + cardiolipin (1-18:1, 2-18:1, 3-18:1, 4-16:1)  (mitochondrial membrane)
   Genes: A0A1G4MES9_LACFM

532. MLCL (2-18:1, 3-18:0, 4-16:1):PC (1-18:1, 2-18:1) acyltransferase, mitochondrial membrane (reversible) (r_2691_REV), EC 2.3.1.23
   1-acylglycerophosphocholine (18:1) + cardiolipin (1-18:1, 2-18:1, 3-18:0, 4-16:1) -> monolysocardiolipin (2-18:1, 3-18:0, 4-16:1) + phosphatidylcholine (1-18:1, 2-18:1)  (mitochondrial membrane)
   Genes: A0A1G4MES9_LACFM

533. MLCL (2-18:1, 3-18:0, 4-16:1):PC (1-16:0, 2-18:1) acyltransferase, mitochondrial membrane (r_2688), EC 2.3.1.23
   monolysocardiolipin (2-18:1, 3-18:0, 4-16:1) + phosphatidylcholine (1-16:0, 2-18:1) -> 1-acylglycerophosphocholine (16:0) + cardiolipin (1-18:1, 2-18:1, 3-18:0, 4-16:1)  (mitochondrial membrane)
   Genes: A0A1G4MES9_LACFM

534. MLCL (2-18:1, 3-18:0, 4-16:1):PC (1-16:0, 2-18:1) acyltransferase, mitochondrial membrane (reversible) (r_2688_REV), EC 2.3.1.23
   1-acylglycerophosphocholine (16:0) + cardiolipin (1-18:1, 2-18:1, 3-18:0, 4-16:1) -> monolysocardiolipin (2-18:1, 3-18:0, 4-16:1) + phosphatidylcholine (1-16:0, 2-18:1)  (mitochondrial membrane)
   Genes: A0A1G4MES9_LACFM

535. MLCL (2-18:1, 3-18:0, 4-16:1):PC (1-16:1, 2-18:1) acyltransferase, mitochondrial membrane (r_2689), EC 2.3.1.23
   monolysocardiolipin (2-18:1, 3-18:0, 4-16:1) + phosphatidylcholine (1-16:1, 2-18:1) -> 1-acylglycerophosphocholine (16:1) + cardiolipin (1-18:1, 2-18:1, 3-18:0, 4-16:1)  (mitochondrial membrane)
   Genes: A0A1G4MES9_LACFM

536. MLCL (2-18:1, 3-18:0, 4-16:1):PC (1-16:1, 2-18:1) acyltransferase, mitochondrial membrane (reversible) (r_2689_REV), EC 2.3.1.23
   1-acylglycerophosphocholine (16:1) + cardiolipin (1-18:1, 2-18:1, 3-18:0, 4-16:1) -> monolysocardiolipin (2-18:1, 3-18:0, 4-16:1) + phosphatidylcholine (1-16:1, 2-18:1)  (mitochondrial membrane)
   Genes: A0A1G4MES9_LACFM

537. MLCL (2-18:1, 3-18:1, 4-16:1):PC (1-16:1, 2-18:1) acyltransferase, mitochondrial membrane (r_2697), EC 2.3.1.23
   monolysocardiolipin (2-18:1, 3-18:1, 4-16:1) + phosphatidylcholine (1-16:1, 2-18:1) -> 1-acylglycerophosphocholine (16:1) + cardiolipin (1-18:1, 2-18:1, 3-18:1, 4-16:1)  (mitochondrial membrane)
   Genes: A0A1G4MES9_LACFM

538. MLCL (2-18:1, 3-18:1, 4-16:1):PC (1-16:1, 2-18:1) acyltransferase, mitochondrial membrane (reversible) (r_2697_REV), EC 2.3.1.23
   1-acylglycerophosphocholine (16:1) + cardiolipin (1-18:1, 2-18:1, 3-18:1, 4-16:1) -> monolysocardiolipin (2-18:1, 3-18:1, 4-16:1) + phosphatidylcholine (1-16:1, 2-18:1)  (mitochondrial membrane)
   Genes: A0A1G4MES9_LACFM

539. MLCL (2-18:1, 3-18:1, 4-16:1):PC (1-16:0, 2-18:1) acyltransferase, mitochondrial membrane (r_2696), EC 2.3.1.23
   monolysocardiolipin (2-18:1, 3-18:1, 4-16:1) + phosphatidylcholine (1-16:0, 2-18:1) -> 1-acylglycerophosphocholine (16:0) + cardiolipin (1-18:1, 2-18:1, 3-18:1, 4-16:1)  (mitochondrial membrane)
   Genes: A0A1G4MES9_LACFM

540. MLCL (2-18:1, 3-18:1, 4-16:1):PC (1-16:0, 2-18:1) acyltransferase, mitochondrial membrane (reversible) (r_2696_REV), EC 2.3.1.23
   1-acylglycerophosphocholine (16:0) + cardiolipin (1-18:1, 2-18:1, 3-18:1, 4-16:1) -> monolysocardiolipin (2-18:1, 3-18:1, 4-16:1) + phosphatidylcholine (1-16:0, 2-18:1)  (mitochondrial membrane)
   Genes: A0A1G4MES9_LACFM

541. MLCL (2-18:1, 3-16:0, 4-18:1):PC (1-16:0, 2-18:1) acyltransferase, mitochondrial membrane (r_2704), EC 2.3.1.23
   monolysocardiolipin (2-18:1, 3-16:0, 4-18:1) + phosphatidylcholine (1-16:0, 2-18:1) -> 1-acylglycerophosphocholine (16:0) + cardiolipin (1-18:1, 2-18:1, 3-16:0, 4-18:1)  (mitochondrial membrane)
   Genes: A0A1G4MES9_LACFM

542. MLCL (2-18:1, 3-16:0, 4-18:1):PC (1-16:0, 2-16:1) acyltransferase, mitochondrial membrane (reversible) (r_2700_REV), EC 2.3.1.23
   cardiolipin (1-16:1, 2-18:1, 3-16:0, 4-18:1) + 1-acylglycerophosphocholine (16:0) -> monolysocardiolipin (2-18:1, 3-16:0, 4-18:1) + phosphatidylcholine (1-16:0, 2-16:1)  (mitochondrial membrane)
   Genes: A0A1G4MES9_LACFM

543. MLCL (2-18:1, 3-16:0, 4-18:1):PC (1-16:0, 2-16:1) acyltransferase, mitochondrial membrane (r_2700), EC 2.3.1.23
   monolysocardiolipin (2-18:1, 3-16:0, 4-18:1) + phosphatidylcholine (1-16:0, 2-16:1) -> cardiolipin (1-16:1, 2-18:1, 3-16:0, 4-18:1) + 1-acylglycerophosphocholine (16:0)  (mitochondrial membrane)
   Genes: A0A1G4MES9_LACFM

544. CL (1-16:1, 2-18:1, 3-16:0, 4-18:1) phospholipase (3-position), mitochondrial membrane (r_2619), EC 3.5.1.-
   H2O + cardiolipin (1-16:1, 2-18:1, 3-16:0, 4-18:1) -> H+ + palmitate + monolysocardiolipin (1-16:1, 2-18:1, 4-18:1)  (mitochondrial membrane)
   Genes: A0A1G4MIU6_LACFM

545. MLCL (1-16:1, 2-18:1, 4-18:1):PC (1-16:0, 2-16:1) acyltransferase, mitochondrial membrane (r_2804), EC 2.3.1.23
   monolysocardiolipin (1-16:1, 2-18:1, 4-18:1) + phosphatidylcholine (1-16:0, 2-16:1) -> cardiolipin (1-16:1, 2-18:1, 3-16:1, 4-18:1) + 1-acylglycerophosphocholine (16:0)  (mitochondrial membrane)
   Genes: A0A1G4MES9_LACFM

546. MLCL (2-18:1, 3-16:1, 4-18:1):PC (1-16:0, 2-16:1) acyltransferase, mitochondrial membrane (reversible) (r_2708_REV), EC 2.3.1.23
   cardiolipin (1-16:1, 2-18:1, 3-16:1, 4-18:1) + 1-acylglycerophosphocholine (16:0) -> monolysocardiolipin (2-18:1, 3-16:1, 4-18:1) + phosphatidylcholine (1-16:0, 2-16:1)  (mitochondrial membrane)
   Genes: A0A1G4MES9_LACFM

547. MLCL (2-18:1, 3-16:1, 4-18:1):PC (1-16:0, 2-16:1) acyltransferase, mitochondrial membrane (r_2708), EC 2.3.1.23
   monolysocardiolipin (2-18:1, 3-16:1, 4-18:1) + phosphatidylcholine (1-16:0, 2-16:1) -> cardiolipin (1-16:1, 2-18:1, 3-16:1, 4-18:1) + 1-acylglycerophosphocholine (16:0)  (mitochondrial membrane)
   Genes: A0A1G4MES9_LACFM

548. MLCL (2-18:1, 3-16:1, 4-18:1):PC (1-16:1, 2-16:1) acyltransferase, mitochondrial membrane (reversible) (r_2709_REV), EC 2.3.1.23
   cardiolipin (1-16:1, 2-18:1, 3-16:1, 4-18:1) + 1-acylglycerophosphocholine (16:1) -> monolysocardiolipin (2-18:1, 3-16:1, 4-18:1) + phosphatidylcholine (1-16:1, 2-16:1)  (mitochondrial membrane)
   Genes: A0A1G4MES9_LACFM

549. MLCL (2-18:1, 3-16:1, 4-18:1):PC (1-16:1, 2-16:1) acyltransferase, mitochondrial membrane (r_2709), EC 2.3.1.23
   monolysocardiolipin (2-18:1, 3-16:1, 4-18:1) + phosphatidylcholine (1-16:1, 2-16:1) -> cardiolipin (1-16:1, 2-18:1, 3-16:1, 4-18:1) + 1-acylglycerophosphocholine (16:1)  (mitochondrial membrane)
   Genes: A0A1G4MES9_LACFM

550. MLCL (2-18:1, 3-16:1, 4-18:1):PC (1-18:0, 2-16:1) acyltransferase, mitochondrial membrane (reversible) (r_2710_REV), EC 2.3.1.23
   cardiolipin (1-16:1, 2-18:1, 3-16:1, 4-18:1) + 1-acylglycerophosphocholine (18:0) -> monolysocardiolipin (2-18:1, 3-16:1, 4-18:1) + phosphatidylcholine (1-18:0, 2-16:1)  (mitochondrial membrane)
   Genes: A0A1G4MES9_LACFM

551. MLCL (2-18:1, 3-16:1, 4-18:1):PC (1-18:0, 2-16:1) acyltransferase, mitochondrial membrane (r_2710), EC 2.3.1.23
   monolysocardiolipin (2-18:1, 3-16:1, 4-18:1) + phosphatidylcholine (1-18:0, 2-16:1) -> cardiolipin (1-16:1, 2-18:1, 3-16:1, 4-18:1) + 1-acylglycerophosphocholine (18:0)  (mitochondrial membrane)
   Genes: A0A1G4MES9_LACFM

552. MLCL (2-18:1, 3-16:1, 4-18:1):PC (1-18:1, 2-16:1) acyltransferase, mitochondrial membrane (reversible) (r_2711_REV), EC 2.3.1.23
   cardiolipin (1-16:1, 2-18:1, 3-16:1, 4-18:1) + 1-acylglycerophosphocholine (18:1) -> monolysocardiolipin (2-18:1, 3-16:1, 4-18:1) + phosphatidylcholine (1-18:1, 2-16:1)  (mitochondrial membrane)
   Genes: A0A1G4MES9_LACFM

553. MLCL (2-18:1, 3-16:1, 4-18:1):PC (1-18:1, 2-16:1) acyltransferase, mitochondrial membrane (r_2711), EC 2.3.1.23
   monolysocardiolipin (2-18:1, 3-16:1, 4-18:1) + phosphatidylcholine (1-18:1, 2-16:1) -> cardiolipin (1-16:1, 2-18:1, 3-16:1, 4-18:1) + 1-acylglycerophosphocholine (18:1)  (mitochondrial membrane)
   Genes: A0A1G4MES9_LACFM

554. MLCL (1-16:1, 2-18:1, 4-18:1):PC (1-16:0, 2-16:1) acyltransferase, mitochondrial membrane (reversible) (r_2804_REV), EC 2.3.1.23
   cardiolipin (1-16:1, 2-18:1, 3-16:1, 4-18:1) + 1-acylglycerophosphocholine (16:0) -> monolysocardiolipin (1-16:1, 2-18:1, 4-18:1) + phosphatidylcholine (1-16:0, 2-16:1)  (mitochondrial membrane)
   Genes: A0A1G4MES9_LACFM

555. MLCL (1-16:1, 2-18:1, 4-18:1):PC (1-16:1, 2-16:1) acyltransferase, mitochondrial membrane (r_2805), EC 2.3.1.23
   monolysocardiolipin (1-16:1, 2-18:1, 4-18:1) + phosphatidylcholine (1-16:1, 2-16:1) -> cardiolipin (1-16:1, 2-18:1, 3-16:1, 4-18:1) + 1-acylglycerophosphocholine (16:1)  (mitochondrial membrane)
   Genes: A0A1G4MES9_LACFM

556. MLCL (1-16:1, 2-18:1, 4-18:1):PC (1-16:1, 2-16:1) acyltransferase, mitochondrial membrane (reversible) (r_2805_REV), EC 2.3.1.23
   cardiolipin (1-16:1, 2-18:1, 3-16:1, 4-18:1) + 1-acylglycerophosphocholine (16:1) -> monolysocardiolipin (1-16:1, 2-18:1, 4-18:1) + phosphatidylcholine (1-16:1, 2-16:1)  (mitochondrial membrane)
   Genes: A0A1G4MES9_LACFM

557. MLCL (1-16:1, 2-18:1, 4-18:1):PC (1-18:0, 2-16:1) acyltransferase, mitochondrial membrane (r_2806), EC 2.3.1.23
   monolysocardiolipin (1-16:1, 2-18:1, 4-18:1) + phosphatidylcholine (1-18:0, 2-16:1) -> cardiolipin (1-16:1, 2-18:1, 3-16:1, 4-18:1) + 1-acylglycerophosphocholine (18:0)  (mitochondrial membrane)
   Genes: A0A1G4MES9_LACFM

558. MLCL (1-16:1, 2-18:1, 4-18:1):PC (1-18:0, 2-16:1) acyltransferase, mitochondrial membrane (reversible) (r_2806_REV), EC 2.3.1.23
   cardiolipin (1-16:1, 2-18:1, 3-16:1, 4-18:1) + 1-acylglycerophosphocholine (18:0) -> monolysocardiolipin (1-16:1, 2-18:1, 4-18:1) + phosphatidylcholine (1-18:0, 2-16:1)  (mitochondrial membrane)
   Genes: A0A1G4MES9_LACFM

559. MLCL (1-16:1, 2-18:1, 4-18:1):PC (1-18:1, 2-16:1) acyltransferase, mitochondrial membrane (r_2807), EC 2.3.1.23
   monolysocardiolipin (1-16:1, 2-18:1, 4-18:1) + phosphatidylcholine (1-18:1, 2-16:1) -> cardiolipin (1-16:1, 2-18:1, 3-16:1, 4-18:1) + 1-acylglycerophosphocholine (18:1)  (mitochondrial membrane)
   Genes: A0A1G4MES9_LACFM

560. MLCL (1-16:1, 2-18:1, 4-18:1):PC (1-18:1, 2-16:1) acyltransferase, mitochondrial membrane (reversible) (r_2807_REV), EC 2.3.1.23
   cardiolipin (1-16:1, 2-18:1, 3-16:1, 4-18:1) + 1-acylglycerophosphocholine (18:1) -> monolysocardiolipin (1-16:1, 2-18:1, 4-18:1) + phosphatidylcholine (1-18:1, 2-16:1)  (mitochondrial membrane)
   Genes: A0A1G4MES9_LACFM

561. MLCL (1-16:1, 2-18:1, 4-18:1):PC (1-16:0, 2-18:1) acyltransferase, mitochondrial membrane (r_2808), EC 2.3.1.23
   monolysocardiolipin (1-16:1, 2-18:1, 4-18:1) + phosphatidylcholine (1-16:0, 2-18:1) -> 1-acylglycerophosphocholine (16:0) + cardiolipin (1-16:1, 2-18:1, 3-18:1, 4-18:1)  (mitochondrial membrane)
   Genes: A0A1G4MES9_LACFM

562. MLCL (2-18:1, 3-16:0, 4-18:1):PC (1-16:0, 2-18:1) acyltransferase, mitochondrial membrane (reversible) (r_2704_REV), EC 2.3.1.23
   1-acylglycerophosphocholine (16:0) + cardiolipin (1-18:1, 2-18:1, 3-16:0, 4-18:1) -> monolysocardiolipin (2-18:1, 3-16:0, 4-18:1) + phosphatidylcholine (1-16:0, 2-18:1)  (mitochondrial membrane)
   Genes: A0A1G4MES9_LACFM

563. MLCL (2-18:1, 3-16:0, 4-18:1):PC (1-16:1, 2-16:1) acyltransferase, mitochondrial membrane (r_2701), EC 2.3.1.23
   monolysocardiolipin (2-18:1, 3-16:0, 4-18:1) + phosphatidylcholine (1-16:1, 2-16:1) -> cardiolipin (1-16:1, 2-18:1, 3-16:0, 4-18:1) + 1-acylglycerophosphocholine (16:1)  (mitochondrial membrane)
   Genes: A0A1G4MES9_LACFM

564. MLCL (2-18:1, 3-16:0, 4-18:1):PC (1-16:1, 2-16:1) acyltransferase, mitochondrial membrane (reversible) (r_2701_REV), EC 2.3.1.23
   cardiolipin (1-16:1, 2-18:1, 3-16:0, 4-18:1) + 1-acylglycerophosphocholine (16:1) -> monolysocardiolipin (2-18:1, 3-16:0, 4-18:1) + phosphatidylcholine (1-16:1, 2-16:1)  (mitochondrial membrane)
   Genes: A0A1G4MES9_LACFM

565. MLCL (2-18:1, 3-16:0, 4-18:1):PC (1-18:0, 2-16:1) acyltransferase, mitochondrial membrane (r_2702), EC 2.3.1.23
   monolysocardiolipin (2-18:1, 3-16:0, 4-18:1) + phosphatidylcholine (1-18:0, 2-16:1) -> cardiolipin (1-16:1, 2-18:1, 3-16:0, 4-18:1) + 1-acylglycerophosphocholine (18:0)  (mitochondrial membrane)
   Genes: A0A1G4MES9_LACFM

566. MLCL (2-18:1, 3-16:0, 4-18:1):PC (1-18:0, 2-16:1) acyltransferase, mitochondrial membrane (reversible) (r_2702_REV), EC 2.3.1.23
   cardiolipin (1-16:1, 2-18:1, 3-16:0, 4-18:1) + 1-acylglycerophosphocholine (18:0) -> monolysocardiolipin (2-18:1, 3-16:0, 4-18:1) + phosphatidylcholine (1-18:0, 2-16:1)  (mitochondrial membrane)
   Genes: A0A1G4MES9_LACFM

567. MLCL (2-18:1, 3-16:0, 4-18:1):PC (1-18:1, 2-16:1) acyltransferase, mitochondrial membrane (r_2703), EC 2.3.1.23
   monolysocardiolipin (2-18:1, 3-16:0, 4-18:1) + phosphatidylcholine (1-18:1, 2-16:1) -> cardiolipin (1-16:1, 2-18:1, 3-16:0, 4-18:1) + 1-acylglycerophosphocholine (18:1)  (mitochondrial membrane)
   Genes: A0A1G4MES9_LACFM

568. MLCL (2-18:1, 3-16:0, 4-18:1):PC (1-18:1, 2-16:1) acyltransferase, mitochondrial membrane (reversible) (r_2703_REV), EC 2.3.1.23
   cardiolipin (1-16:1, 2-18:1, 3-16:0, 4-18:1) + 1-acylglycerophosphocholine (18:1) -> monolysocardiolipin (2-18:1, 3-16:0, 4-18:1) + phosphatidylcholine (1-18:1, 2-16:1)  (mitochondrial membrane)
   Genes: A0A1G4MES9_LACFM

569. MLCL (2-18:1, 3-16:0, 4-18:1):PC (1-16:1, 2-18:1) acyltransferase, mitochondrial membrane (r_2705), EC 2.3.1.23
   monolysocardiolipin (2-18:1, 3-16:0, 4-18:1) + phosphatidylcholine (1-16:1, 2-18:1) -> 1-acylglycerophosphocholine (16:1) + cardiolipin (1-18:1, 2-18:1, 3-16:0, 4-18:1)  (mitochondrial membrane)
   Genes: A0A1G4MES9_LACFM

570. MLCL (2-18:1, 3-16:0, 4-18:1):PC (1-16:1, 2-18:1) acyltransferase, mitochondrial membrane (reversible) (r_2705_REV), EC 2.3.1.23
   1-acylglycerophosphocholine (16:1) + cardiolipin (1-18:1, 2-18:1, 3-16:0, 4-18:1) -> monolysocardiolipin (2-18:1, 3-16:0, 4-18:1) + phosphatidylcholine (1-16:1, 2-18:1)  (mitochondrial membrane)
   Genes: A0A1G4MES9_LACFM

571. MLCL (2-18:1, 3-16:0, 4-18:1):PC (1-18:0, 2-18:1) acyltransferase, mitochondrial membrane (r_2706), EC 2.3.1.23
   monolysocardiolipin (2-18:1, 3-16:0, 4-18:1) + phosphatidylcholine (1-18:0, 2-18:1) -> 1-acylglycerophosphocholine (18:0) + cardiolipin (1-18:1, 2-18:1, 3-16:0, 4-18:1)  (mitochondrial membrane)
   Genes: A0A1G4MES9_LACFM

572. MLCL (2-18:1, 3-18:0, 4-16:1):PC (1-18:0, 2-18:1) acyltransferase, mitochondrial membrane (reversible) (r_2690_REV), EC 2.3.1.23
   1-acylglycerophosphocholine (18:0) + cardiolipin (1-18:1, 2-18:1, 3-18:0, 4-16:1) -> monolysocardiolipin (2-18:1, 3-18:0, 4-16:1) + phosphatidylcholine (1-18:0, 2-18:1)  (mitochondrial membrane)
   Genes: A0A1G4MES9_LACFM

573. MLCL (2-18:1, 3-16:1, 4-18:1):PC (1-18:0, 2-18:1) acyltransferase, mitochondrial membrane (r_2714), EC 2.3.1.23
   monolysocardiolipin (2-18:1, 3-16:1, 4-18:1) + phosphatidylcholine (1-18:0, 2-18:1) -> 1-acylglycerophosphocholine (18:0) + cardiolipin (1-18:1, 2-18:1, 3-16:1, 4-18:1)  (mitochondrial membrane)
   Genes: A0A1G4MES9_LACFM

574. MLCL (2-18:1, 3-18:1, 4-16:1):PC (1-18:0, 2-18:1) acyltransferase, mitochondrial membrane (reversible) (r_2698_REV), EC 2.3.1.23
   1-acylglycerophosphocholine (18:0) + cardiolipin (1-18:1, 2-18:1, 3-18:1, 4-16:1) -> monolysocardiolipin (2-18:1, 3-18:1, 4-16:1) + phosphatidylcholine (1-18:0, 2-18:1)  (mitochondrial membrane)
   Genes: A0A1G4MES9_LACFM